A KEGG organism pathway
Organism: Halanaeroarchaeum sp. HSR-CO (Prokaryotes > Archaea > Methanobacteriota > Halanaeroarchaeum)
Genes are placed on KEGG's reference pathway by orthology. The organism may not use every step.

[Reactions]
  2,4-Diamino-6-nitrotoluene <=> 2,4-Diamino-6-hydroxylaminotoluene (R08034, EC 1.12.99.6, 1.2.7.1, 1.2.7.4). Catalysed by pyruvate ferredoxin oxidoreductase alpha subunit: porA3 (HSRCO_0828), porA5 (HSRCO_1975); pyruvate ferredoxin oxidoreductase beta subunit: porB2 (HSRCO_0564), porB3 (HSRCO_0827), porB5 (HSRCO_1974); pyruvate ferredoxin oxidoreductase delta subunit: porD (HSRCO_0561), porD2 (HSRCO_0829); pyruvate ferredoxin oxidoreductase gamma subunit: porG2 (HSRCO_0830); 2-oxoisovalerate/pyruvate ferredoxin oxidoreductase gamma subunit: porG (HSRCO_0562); anaerobic carbon-monoxide dehydrogenase catalytic subunit: cooS (HSRCO_0891); hydrogenase large subunit: hyaB (HSRCO_0887); hydrogenase small subunit: hyaA (HSRCO_0888).

The pathway described above: Nitrotoluene degradation - Halanaeroarchaeum sp. HSR-CO
KEGG pathway hahs00633
Class: Metabolism > Xenobiotics biodegradation and metabolism
